A KEGG organism pathway
Organism: Curtobacterium citreum (Prokaryotes > Bacteria > Actinomycetota > Curtobacterium)
Genes are placed on KEGG's reference pathway by orthology. The organism may not use every step.

[Genes]
* fliE (QPK07_07745): flagellar hook-basal body complex protein FliE [K02408]
* fliF (QPK07_07750): flagellar basal-body MS-ring/collar protein FliF [K02409]
* fliG (QPK07_07755): flagellar motor switch protein FliG [K02410]
* QPK07_07760: hypothetical protein [K02411]
* QPK07_07765: FliI/YscN family ATPase [K02412; EC 7.4.2.8]
* QPK07_07770: flagellar export protein FliJ [K02413]
* QPK07_07780: flagellar hook-length control protein FliK [K02414]
* QPK07_08050: flagellar motor switch protein FliM [K02416]
* fliN (QPK07_08055): flagellar motor switch protein FliN [K02417]
* QPK07_08060: flagellar biosynthetic protein FliO [K02418]
* fliP (QPK07_08065): flagellar type III secretion system pore protein FliP [K02419]
* fliQ (QPK07_08070): flagellar biosynthesis protein FliQ [K02420]
* QPK07_08075: flagellar biosynthetic protein FliR [K02421]
* QPK07_08085: flagellar biosynthesis protein FlhA [K02400]
* QPK07_08080: EscU/YscU/HrcU family type III secretion system export apparatus switch protein [K02401]
* QPK07_07735: flagellar basal body protein [K02387]
* QPK07_07740: flagellar basal body rod C-terminal domain-containing protein [K02388]
* QPK07_07785: flagellar hook capping FlgD N-terminal domain-containing protein [K02389]
* QPK07_07790: flagellar hook protein FlgE [K02390]
* flgK (QPK07_07700): flagellar hook-associated protein FlgK [K02396]
* QPK07_07695: flagellin [K02397]
* QPK07_07715: flagellin [K02406]
* fliD (QPK07_07720): flagellar filament capping protein FliD [K02407]
* QPK07_07725: flagellar export chaperone FliS [K02422]
* QPK07_08040: MotA/TolQ/ExbB proton channel family protein [K02556]
* QPK07_08045: flagellar motor protein MotB [K02557]
* QPK07_00730: sigma-70 family RNA polymerase sigma factor [K03086]
* QPK07_07530: RNA polymerase sigma factor [K03086]
* QPK07_07710: sigma-70 family RNA polymerase sigma factor [K02405]

This pathway is Flagellar assembly - Curtobacterium citreum.
KEGG pathway ccit02040
Class: Cellular Processes > Cell motility
